A KEGG organism pathway
Organism: Candida orthopsilosis (Eukaryotes > Fungi > Ascomycetes > Pichiomycetes)
Genes are placed on KEGG's reference pathway by orthology. The organism may not use every step.

## Reactions
* D-Glucuronate <=> L-Gulonate. L-Gulonate + NADP+ <=> D-Glucuronate + NADPH + H+ (R01481, EC 1.1.1.2). Catalysed by alcohol dehydrogenase (NADP+): CORT_0F02920.
* Xylitol <=> D-Xylulose. Xylitol + NAD+ <=> D-Xylulose + NADH + H+ (R01896, EC 1.1.1.9). Catalysed by D-xylulose reductase: CORT_0D00360.
* D-Xylulose <=> D-Xylulose 5-phosphate. ATP + D-Xylulose <=> ADP + D-Xylulose 5-phosphate (R01639, EC 2.7.1.17). Catalysed by xylulokinase: CORT_0B01020.
* D-Glucose 1-phosphate => UDP-glucose. UTP + D-Glucose 1-phosphate <=> Diphosphate + UDP-glucose (R00289, EC 2.7.7.9). Catalysed by UTP--glucose-1-phosphate uridylyltransferase: CORT_0D03940.
* Xylitol <=> D-Xylose. Xylitol + NADP+ <=> D-Xylose + NADPH + H+ (R01431, EC 1.1.1.307, 1.1.1.431). Catalysed by D-xylose reductase: CORT_0F01440.
* D-Xylose => Xylitol. Xylitol + NAD+ <=> D-Xylose + NADH + H+ (R09477, EC 1.1.1.307, 1.1.1.430). Catalysed by D-xylose reductase: CORT_0F01440.
* 2-Dehydro-3-deoxy-D-gluconate <=> (4S)-4,6-Dihydroxy-2,5-dioxohexanoate. 2-Dehydro-3-deoxy-D-gluconate + NAD+ <=> (4S)-4,6-Dihydroxy-2,5-dioxohexanoate + NADH + H+ (R01542, EC 1.1.1.127). Catalysed by 2-dehydro-3-deoxy-D-gluconate 5-dehydrogenase: CORT_0H02640, CORT_0H02650.
* D-Ribulose 5-phosphate <=> D-Xylulose 5-phosphate (R01529, EC 5.1.3.1). Catalysed by ribulose-phosphate 3-epimerase: CORT_0H00230.
* D-Ribulose <=> D-Ribulose 5-phosphate. ATP + D-Ribulose <=> ADP + D-Ribulose 5-phosphate (R01526, EC 2.7.1.47). Catalysed by D-ribulokinase: CORT_0E00220.
* D-Arabitol <=> D-Ribulose. D-Arabitol + NAD+ <=> D-Ribulose + NADH + H+ (R07134, EC 1.1.1.250). Catalysed by D-arabinitol 2-dehydrogenase: CORT_0F04310.

Name of this pathway: Pentose and glucuronate interconversions - Candida orthopsilosis
KEGG pathway cot00040
Class: Metabolism > Carbohydrate metabolism
